EMBL GEMs Helicobacter felis ATCC 49179: Oxidative Phosphorylation
Organism: Helicobacter felis ATCC 49179
8 reactions and 9 genes.
The model file names no subsystems; reactions are grouped by the subsystem or pathway that their identifiers have in BiGG, VMH, KEGG or MetaCyc, so a group may be only a fragment of its pathway.

- Formate [cytosol] + 3 H+ [cytosol] + Ubiquinone-8 [cytosol] → CO2 [cytosol] + Ubiquinol-8 [cytosol] + 2 H+ [extracellular space]. Formate dehydrogenase (quinone-8: 2 protons) (EC 1.2.2.1), encoded by WP_013468616.1.
- L-Lactate + Ubiquinone-8 → Pyruvate + Ubiquinol-8 in the cytosol. L-Lactate dehydrogenase (ubiquinone) (EC 1.1.2.3), encoded by HFELIS_RS02815 and HFELIS_RS02820 and HFELIS_RS02825.
- L-Lactate + Menaquinone 8 → Menaquinol 8 + Pyruvate in the cytosol. L-Lactate dehydrogenase (menaquinone) (EC 1.1.2.3), encoded by HFELIS_RS02815 and HFELIS_RS02820 and HFELIS_RS02825.
- H+ + NADPH + Ubiquinone-8 → NADP+ + Ubiquinol-8 in the cytosol. NADPH Quinone Reductase (Ubiquinone-8), encoded by HFELIS_RS01820.
- H+ + Menaquinone 8 + NADPH → Menaquinol 8 + NADP+ in the cytosol. NADPH Quinone Reductase (Menaquinone-8), encoded by HFELIS_RS01820.
- 2-Demethylmenaquinone 8 + H+ + NADPH → 2-Demethylmenaquinol 8 + NADP+ in the cytosol. NADPH Quinone Reductase (2-Demethylmenaquinone-8), encoded by HFELIS_RS01820.
- H+ + NADPH + Oxidized thioredoxin → NADP+ + Reduced thioredoxin in the cytosol. Thioredoxin reductase (NADPH) (EC 1.8.1.9), encoded by HFELIS_RS03460 and HFELIS_RS04715 and trxA and trxB.
- Ubiquinol-8 [cytosol] + 2 H+ [periplasm] + Thiosulfate [periplasm] → 2 H+ [cytosol] + Ubiquinone-8 [cytosol] + Hydrogen sulfide [periplasm] + Sulfite [periplasm]. Thiosulfate Dehydrogenase ubiquinone 8  periplasm, no gene assigned.